Pathways of neurodegeneration - multiple diseases - Colobus angolensis palliatus (Angola colobus) (part 1 of 2)
KEGG pathway cang05022
Organism: Colobus angolensis palliatus (Angola colobus) (Eukaryotes > Animals > Mammals > Primates)
The steps and any description are KEGG's general ones. This genome's genes are matched to them by orthology.
Class: Human Diseases > Neurodegenerative disease

Interactions and regulation (reference wiring, genes placed by orthology):
  Key: -> activation, -| inhibition, => induced expression, =| repressed expression, --- binding, -+- dissociation, ..> indirect effect, -/- lost interaction, ... state change.
  Protein --- UBA52 group (UBA52, RPS27A, UBC, 105504882 [RP-L40e], 105521899 [RP-L40e], 105521178 [RP-S27Ae])
  PRNP -| the complex of PSMA6 group (PSMA6, PSMA2, PSMA4, PSMA7, PSMA8, PSMA5, PSMA1, PSMA3, PSMB6, PSMB7, PSMB3, PSMB2, PSMB5, PSMB1, PSMB4, 105516299 [PSMA7], 105516175 [PSMB6], 105504748 [PSMB3]) + PSMC2 group (PSMC2, PSMC1, PSMC4, PSMC6, PSMC3, PSMC5, PSMD1, PSMD3, PSMD9, PSMD12, PSMD11, PSMD6, PSMD7, PSMD13, PSMD4, PSMD14, PSMD8, ADRM1, SEM1, 105520594 [PSMC1], 105520745 [PSMC1], 105510878 [PSMC6], 105514460 [PSMD2])
  SOD1 -| the complex of PSMA6 group + PSMC2 group
  SNCA -| the complex of PSMA6 group + PSMC2 group
  Amyloid beta protein 40/Amyloid beta protein 42 -| the complex of PSMA6 group + PSMC2 group
  HTT -| the complex of PSMA6 group + PSMC2 group
  TARDBP -> PSMA6 group (indirect effect)
  Amyloid beta protein 40/Amyloid beta protein 42 -> CHRM1/CHRM3/CHRM5; GRIN1 group (GRIN1, GRIN2A, GRIN2B, GRIN2C, GRIN2D)
  Amyloid beta protein 40/Amyloid beta protein 42 -> GRM5 (indirect effect)
  CHRM1/CHRM3/CHRM5 -> GNAQ
  GNAQ -> PLCB2 group (PLCB2, PLCB1, PLCB3, PLCB4, PLCG1)
  PLCB2 group -> Diacylglycerol; D-myo-Inositol 1,4,5-trisphosphate
  Diacylglycerol -> PRKCA/PRKCB/PRKCG
  PRKCA/PRKCB/PRKCG -| TRPC3
  D-myo-Inositol 1,4,5-trisphosphate -> ITPR1/ITPR2/ITPR3
  GRM5 -> GNAQ
  Acetylcholine -> CHRM1/CHRM3/CHRM5
  SPTBN2 -| GRM1 (phosphorylation)
  GRM1 -> GNAQ
  UBE2L3 group (UBE2L3, UBE2L6, 105502431 [UBE2L3], 105511360 [UBE2L3]) --- UBA52 group
  PRNP -> GRIN1 group (indirect effect)
  PSEN1/PSEN2 -> ITPR1/ITPR2/ITPR3; RYR1/RYR2/RYR3
  VAPB -| ATF6
  ATF6 => DDIT3; HSPA5; XBP1
  UBA1/UBA7 --- UBA52 group
  L-Glutamate -> GRM5; GRIN1 group; GRIA1 group (GRIA1, GRIA2, GRIA3, GRIA4)
  PDYN -> GRIN1 group
  HTT -/- DLG4
  DLG4 -> GRIN1 group
  PRKN -> PLCB2 group
  HTT -> ITPR1/ITPR2/ITPR3
  ATXN2L group (ATXN2L, ATXN2, ATXN3, ATXN3L) -> ITPR1/ITPR2/ITPR3
  Calcium cation -> CALML6 group (CALML6, CALM2, CALML4, CALM1, CALML3, CALML5, CALM3, 105508278 [CALM])
  CALML6 group -> PPP3CB group (PPP3CB, PPP3CC, PPP3CA, PPP3R2)
  PPP3CB group -> BAD (dephosphorylation)
  BAD -> 105509147 [CYC] group (105509147 [CYC], 105509351 [CYC], 105516629 [CYC], 105521896 [CYC]) (indirect effect)
  105509147 [CYC] group -> CASP9
  CASP9 -> CASP3
  SOD1 -| HSPA5
  HSPA5 -| ATF6; ERN1; EIF2AK3
  ERN1 -> XBP1; TRAF2
  TRAF2 -> MAP3K5; 105501186 [CASP12]
  MAP3K5 -> MAP2K7
  MAP2K7 -> MAPK8/MAPK10/MAPK9 (phosphorylation)
  XBP1 => DDIT3
  EIF2AK3 -> EIF2S1
  EIF2S1 -> ATF4
  ATF4 => DDIT3
  SNCA -| HSPA5
  Amyloid beta protein 40/Amyloid beta protein 42 -> CACNA1B group (CACNA1B, CACNA1C, CACNA1D, CACNA1F, CACNA1S); CHRNA7; FAS
  FAS -> FADD
  FADD -> CASP8
  CASP8 -> BID
  BID -> BAX; BAK1
  PRNP -| CACNA1B group
  HTT -| STX1A
  STX1A -| CACNA1B group
  PRNP -| HSPA5
  HTT -> MAP3K10
  MAP3K10 -> MAP2K7 (phosphorylation)
  Rotenone -| NDUFV1 group (NDUFV1, NDUFV2, NDUFV3, NDUFA1, NDUFA3, COXFA4L2, COXFA4, NDUFA5, NDUFA6, NDUFA8, NDUFA9, NDUFA10, NDUFAB1, NDUFA11, NDUFA12, NDUFA13, NDUFB1, NDUFB2, NDUFB3, NDUFB4, NDUFB5, NDUFB6, NDUFB7, NDUFB8, NDUFB9, NDUFB10, NDUFB11, NDUFS1, NDUFS3, NDUFS4, NDUFS5, NDUFS6, NDUFS7, NDUFS8, NDUFC1, 105510439 [NDUFA2], 105519313 [NDUFA2], 105505706 [NDUFA3], 105511599 [NDUFA4], 105520322 [NDUFA4], 105501598 [NDUFA5], 105508433 [NDUFA5], 105513706 [NDUFAB1], 105510354 [NDUFB2], 105525981 [NDUFB3], 105516559 [NDUFB4], 105519986 [NDUFB4], 105520900 [NDUFB4], 105523897 [NDUFB7], 105500535 [NDUFB8], 105522939 [NDUFS2], 105502042 [NDUFS5], 105510340 [NDUFS5], 105525778 [NDUFS5], 105509624 [NDUFC2])
  FASLG -> FAS
  1-Methyl-4-phenylpyridinium -| NDUFV1 group
  PINK1 -| NDUFV1 group
  SNCA -| NDUFV1 group
  TARDBP -| NDUFV1 group
  LRRK2 -> 105509147 [CYC] group (indirect effect)
  HTT -/- the complex of HIP1 + IFT57 + CASP8
  the complex of HIP1 + IFT57 + CASP8 -> CASP3
  105501186 [CASP12] -> CASP3
  Maneb -| 105516834 [UQCRFS1] group (105516834 [UQCRFS1], 105508982 [CYC1], 105509729 [QCR1], 105504455 [QCR2], 105515052 [QCR6], 105508194 [QCR7], 105518199 [QCR8], 105522986 [QCR9], 105527626 [QCR10])
  SOD1 -| VDAC1; TOMM40L/TOMM40
  SOD1 -> Superoxide/Hydrogen peroxide (indirect effect)
  Amyloid beta protein 40/Amyloid beta protein 42 -| COX7A2L group (COX7A2L, 105501906 [COX4], 105524728 [COX4], 105505215 [COX5A], 105522124 [COX5B], 105509711 [COX6A], 105516361 [COX6A], 105504864 [COX6B], 105524379 [COX6B], 105504339 [COX6C], 105512479 [COX7A], 105512577 [COX7A], 105516433 [COX7A], 105501404 [COX7B], 105512711 [COX7B], 105515614 [COX7B], 105518054 [COX7C], 105512225 [COX8], 105518525 [COX8])
  HTT -| SDHB group (SDHB, SDHC, SDHD, 105519700 [SDHA], 105513932 [SDHC], 105525991 [SDHC], 105524170 [SDHD]); 105516834 [UQCRFS1] group
  BCL2 -| VDAC1
  HTRA2 -| 105509147 [CYC] group
  TRAP1 -| 105509147 [CYC] group
  APAF1 -> CASP9
  PINK1 -/- PRKN
  PRKN -/- MFN1/105507377 [MFN2]
  Amyloid beta protein 40/Amyloid beta protein 42 -> PPID
  Amyloid beta protein 40/Amyloid beta protein 42 -| HSD17B10
  HSD17B10 -> VDAC1 group (VDAC1, SLC25A6, SLC25A31, SLC25A5, SLC25A4, PPIF, VDAC2, VDAC3, 105508149 [SLC25A4S], 105516459 [SLC25A4S])
  VDAC1 group -> 105509147 [CYC] group (indirect effect)
  PPID -> VDAC1 group
  PARK7/105517597 [PARK7] -/- BCL2L1
  BCL2L1 -/- BAX
  BAX -> 105509147 [CYC] group (indirect effect)
  PRKN -/- BAX
  TNF -> TNFRSF1A/TNFRSF1B
  TNFRSF1A/TNFRSF1B -> DAXX
  DAXX -> MAP3K5
  MAP3K5 -> MAP2K3; MAP2K6 (phosphorylation)
  MAP2K3 -> MAPK11 group (MAPK11, MAPK12, MAPK14, MAPK13) (phosphorylation)
  MAP2K6 -> MAPK11 group (phosphorylation)
  OPTN -/- MAP1LC3B group (MAP1LC3B, MAP1LC3C, MAP1LC3A, 105504743 [MAP1LC])
  NEFL -| KIF5A group (KIF5A, KIF5C, KIF5B, KLC2, KLC4, KLC3, 105518428 [KLC])
  the complex of TBK1 + TANK -> SMCR8 (phosphorylation)
  the complex of TBK1 + TANK -/- SQSTM1
  SQSTM1 -/- MAP1LC3B group
  RAB1A/105507813 [RAB1A] -/- C9orf72
  C9orf72 -/- the complex of ULK1/ULK2 + ATG13 + ATG101
  the complex of ULK1/ULK2 + ATG13 + ATG101 -> the complex of BECN1/BECN2/105513393 [BECN] + PIK3R4 (phosphorylation)
  AMBRA1 -> BECN1/BECN2/105513393 [BECN] (phosphorylation)
  HTT -| BECN1/BECN2/105513393 [BECN]
  ATXN3/ATXN3L -/- BECN1/BECN2/105513393 [BECN]
  ALS2 -/- RAB5A
  ALS2 --- RAC1/105514391 [RAC1]
  PSEN1 -> GSK3B
  GSK3B -| KIF5A group (phosphorylation)
  NEFM -| KIF5A group
  NEFH -| KIF5A group
  MTOR -| ULK1/ULK2
  ATG101 -> RB1CC1 (phosphorylation)
  the complex of BECN1/BECN2/105513393 [BECN] + PIK3R4 + NRBF2/105512981 [NRBF2]/105527545 [NRBF2] + PIK3C3 + ATG14 -> 1-Phosphatidyl-1D-myo-inositol 3-phosphate
  1-Phosphatidyl-1D-myo-inositol 3-phosphate -> WIPI2/WIPI1; ZFYVE1
  ATG2A/ATG2B --- WIPI2/WIPI1
  Calcium cation -> PPP3CB group; CAPN1/CAPN2
  CAPN1/CAPN2 -> CDK5R1
  PPP3CB group -> GSK3B
  GSK3B -> MAPT/105508648 [MAPT] (phosphorylation)
  MAPT/105508648 [MAPT] -| TUBA4A group (TUBA4A, TUBA1C, TUBA8, TUBAL3, 105507633 [TUBA], 105507635 [TUBA], 105527496 [TUBA]); TUBB1 group (TUBB1, TUBB6, TUBB4A, TUBB, 105501863 [TUBB], 105507167 [TUBB], 105508947 [TUBB], 105516962 [TUBB], 105519024 [TUBB], 105522676 [TUBB], 105526783 [TUBB])
  CALML6 group -> CAMK2G group (CAMK2G, CAMK2A, CAMK2B, CAMK2D)
  CAMK2G group -> MAPT/105508648 [MAPT] (phosphorylation)
  CDK5R1 -> MAPT/105508648 [MAPT] (phosphorylation)
  PRNP -> GSK3B; CSNK2A2/CSNK2A1/CSNK2B
  CSNK2A2/CSNK2A1/CSNK2B -| KIF5A group (phosphorylation)
  HTT -> MAPK8/MAPK10/MAPK9
  MAPK8/MAPK10/MAPK9 -| KIF5A group (phosphorylation)
  FZD7 group (FZD7, FZD1, FZD2, FZD3, FZD4, FZD5, FZD8, FZD6, FZD9, FZD10) -> DVL3/DVL1/DVL2
  DVL3/DVL1/DVL2 -| GSK3B
  GSK3B -| CTNNB1 (phosphorylation)
  CDK5 -> MAPT/105508648 [MAPT] (phosphorylation)
  SOD1 -| DNAH6 group (DNAH6, DNAH3, DNAH17, DNAH9, DNAH11, DNAH8, DNAH12, DNAH10, DNAH5, DNAH7, DNAH2, DNAH1, DNALI1, DNAI1, DNAI2, DNAL1, DNAL4)
  Amyloid beta protein 40/Amyloid beta protein 42 -> AGER
  Amyloid beta protein 40/Amyloid beta protein 42 -> DKK1/DKK2/DKK4 (indirect effect)
  DKK1/DKK2/DKK4 -| WNT1 group (WNT1, WNT2B, WNT2, WNT3, WNT3A, WNT4, WNT5B, WNT5A, WNT6, WNT7B, WNT7A, WNT8A, WNT8B, WNT9B, WNT10A, WNT10B, WNT11, WNT16)
  WNT1 group -> the complex of LRP5/LRP6 + FZD7 group
  AGER -> HRAS group (HRAS, KRAS, NRAS, 105504520 [NRAS]); NOX1/CYBB/NOX4
  NOX1/CYBB/NOX4 -> Superoxide
  Superoxide -> RELA/NFKB1
  RELA/NFKB1 => NOS2; PTGS2; TNF; IL6; IL1A/IL1B; CSF1
  HRAS group -> ARAF/BRAF/RAF1
  ARAF/BRAF/RAF1 -> MAP2K1/MAP2K2 (phosphorylation)
  MAP2K1/MAP2K2 -> MAPK3/MAPK1 (phosphorylation)
  [Protein]-N(epsilon)-(carboxymethyl)lysine/[Protein]-N(epsilon)-(carboxyethyl)lysine/[Protein]-pyrraline -> AGER

Genes:
  WNT2B (105505351): protein Wnt-2b isoform X1 [K00182]
  WNT2 (105508518): protein Wnt-2 [K00182]
  105519700: LOW QUALITY PROTEIN: succinate dehydrogenase [ubiquinone] flavoprotein subunit, mitochondrial-like [K00234; EC 1.3.5.1]
  SDHB (105506040): succinate dehydrogenase [ubiquinone] iron-sulfur subunit, mitochondrial [K00235; EC 1.3.5.1]
  105513932: succinate dehydrogenase cytochrome b560 subunit, mitochondrial-like isoform X1 [K00236]
  SDHC (105522928): succinate dehydrogenase cytochrome b560 subunit, mitochondrial isoform X1 [K00236]
  105525991: succinate dehydrogenase cytochrome b560 subunit, mitochondrial isoform X1 [K00236]
  SDHD (105501018): succinate dehydrogenase [ubiquinone] cytochrome b small subunit, mitochondrial isoform X1 [K00237]
  105524170: succinate dehydrogenase [ubiquinone] cytochrome b small subunit, mitochondrial-like isoform X1 [K00237]
  WNT3 (105520280): proto-oncogene Wnt-3 [K00312]
  WNT3A (105524998): protein Wnt-3a [K00312]
  WNT4 (105505976): protein Wnt-4 [K00408]
  105516834: cytochrome b-c1 complex subunit Rieske, mitochondrial [K00411; EC 7.1.1.8]
  105508982: cytochrome c1, heme protein, mitochondrial [K00413]
  105509729: cytochrome b-c1 complex subunit 1, mitochondrial [K00414]
  105504455: cytochrome b-c1 complex subunit 2, mitochondrial [K00415]
  105515052: cytochrome b-c1 complex subunit 6, mitochondrial isoform X1 [K00416]
  105508194: cytochrome b-c1 complex subunit 7 isoform X1 [K00417]
  105518199: cytochrome b-c1 complex subunit 8 [K00418]
  105522986: cytochrome b-c1 complex subunit 9 isoform X1 [K00419]
  105527626: cytochrome b-c1 complex subunit 10 [K00420]
  GPX7 (105500676): glutathione peroxidase 7 [K00432; EC 1.11.1.9]
  GPX3 (105504243): LOW QUALITY PROTEIN: glutathione peroxidase 3 [K00432; EC 1.11.1.9]
  GPX1 (105509705): LOW QUALITY PROTEIN: glutathione peroxidase 1 [K00432; EC 1.11.1.9]
  GPX8 (105509872): probable glutathione peroxidase 8 isoform X1 [K00432; EC 1.11.1.9]
  GPX5 (105513851): epididymal secretory glutathione peroxidase isoform X1 [K00432; EC 1.11.1.9]
  GPX6 (105513852): LOW QUALITY PROTEIN: glutathione peroxidase 6 [K00432; EC 1.11.1.9]
  GPX2 (105517271): LOW QUALITY PROTEIN: glutathione peroxidase 2 [K00432; EC 1.11.1.9]
  WNT5B (105503903): protein Wnt-5b isoform X1 [K00444]
  WNT5A (105515434): protein Wnt-5a isoform X1 [K00444]
  WNT6 (105504714): protein Wnt-6 [K00445]
  WNT7B (105506562): protein Wnt-7b [K00572]
  WNT7A (105517901): protein Wnt-7a [K00572]
  WNT8A (105506967): protein Wnt-8a [K00714]
  WNT8B (105507141): protein Wnt-8b [K00714]
  PIK3C3 (105519272): phosphatidylinositol 3-kinase catalytic subunit type 3 isoform X1 [K00914; EC 2.7.1.137]
  WNT9B (105520282): protein Wnt-9b [K01064]
  PLCG1 (105502491): 1-phosphatidylinositol 4,5-bisphosphate phosphodiesterase gamma-1 isoform X1 [K01116; EC 3.1.4.11]
  WNT10A (105504785): protein Wnt-10a [K01357]
  WNT10B (105507641): protein Wnt-10b [K01357]
  CAPN1 (105512339): calpain-1 catalytic subunit [K01367; EC 3.4.22.52]
  WNT11 (105511852): protein Wnt-11 [K01384]
  WNT16 (105508531): protein Wnt-16 [K01558]
  APAF1 (105506411): apoptotic protease-activating factor 1 isoform X1 [K02084]
  APC (105523472): adenomatous polyposis coli protein isoform X1 [K02085]
  APC2 (105527685): adenomatous polyposis coli protein 2 [K02085]
  CDK5 (105511330): cyclin-dependent-like kinase 5 [K02090; EC 2.7.11.22]
  CTNNB1 (105518088): catenin beta-1 isoform X1 [K02105]
  ATP5PB (105505366): ATP synthase F(0) complex subunit B1, mitochondrial [K02127]
  ATP5MC2 (105503561): ATP synthase F(0) complex subunit C2, mitochondrial [K02128]
  105511108: ATP synthase F(0) complex subunit C2, mitochondrial [K02128]
  ATP5MC3 (105513159): ATP synthase F(0) complex subunit C3, mitochondrial isoform X1 [K02128]
  ATP5MC1 (105524581): ATP synthase F(0) complex subunit C1, mitochondrial isoform X1 [K02128]
  105527650: ATP synthase F(0) complex subunit C1, mitochondrial-like [K02128]
  ATP5PF (105500818): ATP synthase-coupling factor 6, mitochondrial isoform X1 [K02131]
  ATP5F1A (105517020): ATP synthase subunit alpha, mitochondrial [K02132]
  ATP5F1B (105500537): ATP synthase subunit beta, mitochondrial [K02133; EC 7.1.2.2]
  ATP5F1D (105527618): ATP synthase subunit delta, mitochondrial [K02134]
  ATP5F1E (105506396): ATP synthase subunit epsilon, mitochondrial [K02135]
  ATP5F1C (105518584): ATP synthase subunit gamma, mitochondrial isoform X1 [K02136]
  ATP5PO (105517510): ATP synthase subunit O, mitochondrial isoform X1 [K02137]
  ATP5PD (105511649): ATP synthase subunit d, mitochondrial isoform X1 [K02138]
  AXIN1 (105524707): axin-1 [K02157]
  BAD (105512212): bcl2-associated agonist of cell death [K02158]
  BAX (105514789): apoptosis regulator BAX isoform X1 [K02159]
  BCL2 (105520028): apoptosis regulator Bcl-2 [K02161]
  DKK1 (105509528): dickkopf-related protein 1 [K02165]
  DKK2 (105514390): dickkopf-related protein 2 [K02165]
  DKK4 (105525121): dickkopf-related protein 4 [K02165]
  CALML6 (105503892): calmodulin-like protein 6 isoform X1 [K02183]
  CALM2 (105507398): calmodulin isoform X1 [K02183]
  105508278: calmodulin-alpha-like [K02183]
  CALML4 (105510515): LOW QUALITY PROTEIN: calmodulin-like protein 4 [K02183]
  CALM1 (105517053): calmodulin isoform X1 [K02183]
  CALML3 (105522538): calmodulin-like protein 3 [K02183]
  CALML5 (105522539): calmodulin-like protein 5 [K02183]
  CALM3 (105526853): calmodulin isoform X1 [K02183]
  CASP3 (105524344): caspase-3 [K02187; EC 3.4.22.56]
  FZD2 (105510410): frizzled-2 [K02235]
  105501906: cytochrome c oxidase subunit 4 isoform 1, mitochondrial [K02263]
  105524728: cytochrome c oxidase subunit 4 isoform 2, mitochondrial [K02263]
  105505215: cytochrome c oxidase subunit 5A, mitochondrial [K02264]
  105522124: cytochrome c oxidase subunit 5B, mitochondrial [K02265]
  105509711: cytochrome c oxidase subunit 6A1, mitochondrial [K02266]
  105516361: cytochrome c oxidase subunit 6A1, mitochondrial [K02266]
  105504864: cytochrome c oxidase subunit 6B2 [K02267]
  105524379: LOW QUALITY PROTEIN: cytochrome c oxidase subunit 6B1-like [K02267]
  105504339: cytochrome c oxidase subunit 6C [K02268]
  COX7A2L (105507432): cytochrome c oxidase subunit 7A-related protein, mitochondrial isoform X1 [K02270]
  105512479: LOW QUALITY PROTEIN: cytochrome c oxidase subunit 7A2, mitochondrial [K02270]
  105512577: cytochrome c oxidase subunit 7A2, mitochondrial [K02270]
  105516433: cytochrome c oxidase subunit 7A1, mitochondrial [K02270]
  105501404: cytochrome c oxidase subunit 7B2, mitochondrial [K02271]
  105512711: cytochrome c oxidase subunit 7B, mitochondrial [K02271]
  105515614: cytochrome c oxidase subunit 7B, mitochondrial isoform X1 [K02271]
  105518054: cytochrome c oxidase subunit 7C, mitochondrial [K02272]
  105512225: cytochrome c oxidase subunit 8A, mitochondrial [K02273]
  105518525: cytochrome c oxidase subunit 8C, mitochondrial [K02273]
  DAXX (105514226): death domain-associated protein 6 [K02308]
  FZD3 (105513645): frizzled-3 [K02329]
  DVL3 (105514470): segment polarity protein dishevelled homolog DVL-3 isoform X1 [K02353]
  DVL1 (105522019): segment polarity protein dishevelled homolog DVL-1 isoform X1 [K02353]
  DVL2 (105523586): segment polarity protein dishevelled homolog DVL-2 isoform X1 [K02353]
  FZD4 (105509307): frizzled-4 [K02354]
  FADD (105512314): FAS-associated death domain protein [K02373]
  FZD5 (105517355): frizzled-5 [K02375]
  FZD8 (105521864): frizzled-8 [K02375]
  FZD6 (105503962): frizzled-6 isoform X1 [K02376]
  FZD7 (105517398): frizzled-7 [K02432]
  FZD1 (105521875): frizzled-1 [K02432]
  NFKB1 (105512675): nuclear factor NF-kappa-B p105 subunit [K02580]
  PRKCA (105503488): protein kinase C alpha type [K02677; EC 2.7.11.13]
  PSMA1 (105521905): proteasome subunit alpha type-1 isoform X1 [K02725; EC 3.4.25.1]
  PSMA2 (105523797): proteasome subunit alpha type-2 [K02726; EC 3.4.25.1]
  PSMA3 (105526019): proteasome subunit alpha type-3 isoform X1 [K02727; EC 3.4.25.1]
  PSMA4 (105509244): proteasome subunit alpha type-4 isoform X1 [K02728; EC 3.4.25.1]
  PSMA5 (105516070): proteasome subunit alpha type-5 isoform X1 [K02729; EC 3.4.25.1]
  PSMA6 (105500371): proteasome subunit alpha type-6 isoform X1 [K02730; EC 3.4.25.1]
  PSMA7 (105506420): proteasome subunit alpha type-7 [K02731; EC 3.4.25.1]
  PSMA8 (105509793): proteasome subunit alpha type-7-like isoform X1 [K02731; EC 3.4.25.1]
  105516299: LOW QUALITY PROTEIN: proteasome subunit alpha type-7-like [K02731; EC 3.4.25.1]
  PSMB1 (105506677): proteasome subunit beta type-1 [K02732; EC 3.4.25.1]
  PSMB2 (105521229): proteasome subunit beta type-2 isoform X1 [K02734; EC 3.4.25.1]
  105504748: proteasome subunit beta type-3 [K02735; EC 3.4.25.1]
  PSMB3 (105524542): proteasome subunit beta type-3 [K02735; EC 3.4.25.1]
  PSMB4 (105508874): proteasome subunit beta type-4 [K02736; EC 3.4.25.1]
  PSMB5 (105503779): proteasome subunit beta type-5 isoform X1 [K02737; EC 3.4.25.1]
  105516175: LOW QUALITY PROTEIN: uncharacterized protein LOC105516175 [K02738; EC 3.4.25.1]
  PSMB6 (105523530): proteasome subunit beta type-6 isoform X1 [K02738; EC 3.4.25.1]
  PSMB7 (105504113): proteasome subunit beta type-7 [K02739; EC 3.4.25.1]
  HRAS (105503192): GTPase HRas isoform X1 [K02833]
  FZD9 (105503772): frizzled-9 [K02842]
  FZD10 (105525538): frizzled-10 [K02842]
  UBA52 (105500349): ubiquitin-60S ribosomal protein L40 isoform X1 [K02927]
  105504882: ubiquitin-60S ribosomal protein L40-like [K02927]
  105521899: ubiquitin-like [K02927]
  105521178: ubiquitin-40S ribosomal protein S27a [K02977]
  RPS27A (105522856): ubiquitin-40S ribosomal protein S27a isoform X1 [K02977]
  105514460: 26S proteasome non-ATPase regulatory subunit 2 [K03028]
  PSMD4 (105508868): 26S proteasome non-ATPase regulatory subunit 4 isoform X1 [K03029]
  PSMD14 (105515320): 26S proteasome non-ATPase regulatory subunit 14 [K03030]
  PSMD8 (105519129): 26S proteasome non-ATPase regulatory subunit 8 isoform X1 [K03031]
  PSMD1 (105518834): 26S proteasome non-ATPase regulatory subunit 1 isoform X1 [K03032]
  PSMD3 (105503108): 26S proteasome non-ATPase regulatory subunit 3 [K03033]
  PSMD12 (105517795): 26S proteasome non-ATPase regulatory subunit 12 isoform X1 [K03035]
  PSMD11 (105508735): 26S proteasome non-ATPase regulatory subunit 11 [K03036]
  PSMD6 (105515383): LOW QUALITY PROTEIN: 26S proteasome non-ATPase regulatory subunit 6 [K03037]
  PSMD7 (105525795): 26S proteasome non-ATPase regulatory subunit 7 [K03038]
  PSMD13 (105503182): 26S proteasome non-ATPase regulatory subunit 13 isoform X1 [K03039]
  PSMC2 (105501704): 26S protease regulatory subunit 7 [K03061]
  PSMC1 (105517297): 26S protease regulatory subunit 4 [K03062]
  105520594: 26S protease regulatory subunit 4-like [K03062]
  105520745: 26S protease regulatory subunit 4 [K03062]
  PSMC4 (105519171): 26S protease regulatory subunit 6B isoform X1 [K03063]
  105510878: 26S protease regulatory subunit 10B-like [K03064]
  PSMC6 (105525976): 26S protease regulatory subunit 10B [K03064]
  PSMC3 (105527136): 26S protease regulatory subunit 6A [K03065]
  PSMC5 (105515976): 26S protease regulatory subunit 8 [K03066]
  LRP5 (105512067): low-density lipoprotein receptor-related protein 5 isoform X1 [K03068]
  LRP6 (105520153): low-density lipoprotein receptor-related protein 6 isoform X1 [K03068]
  GSK3B (105510739): glycogen synthase kinase-3 beta isoform X1 [K03083; EC 2.7.11.26]
  FRAT2 (105518300): GSK-3-binding protein FRAT2 [K03096]
  CSNK2A2 (105509552): casein kinase II subunit alpha' [K03097; EC 2.7.11.1]
  CSNK2A1 (105524962): casein kinase II subunit alpha isoform X1 [K03097; EC 2.7.11.1]
  CSNK2B (105513740): casein kinase II subunit beta isoform X1 [K03115]
  TNF (105513728): tumor necrosis factor [K03156]
  TNFRSF1A (105518659): tumor necrosis factor receptor superfamily member 1A [K03158]
  TRAF2 (105522700): TNF receptor-associated factor 2 isoform X1 [K03173; EC 2.3.2.27]
  UBA1 (105509466): ubiquitin-like modifier-activating enzyme 1 isoform X1 [K03178; EC 6.2.1.45]
  WNT1 (105507640): proto-oncogene Wnt-1 [K03209]
  EIF2S1 (105517246): eukaryotic translation initiation factor 2 subunit 1 [K03237]
  CAT (105507754): catalase [K03781; EC 1.11.1.6]
  CAPN2 (105502824): calpain-2 catalytic subunit [K03853; EC 3.4.22.53]
  NDUFS1 (105517371): NADH-ubiquinone oxidoreductase 75 kDa subunit, mitochondrial isoform X1 [K03934; EC 7.1.1.2]
  105522939: NADH dehydrogenase [ubiquinone] iron-sulfur protein 2, mitochondrial [K03935; EC 7.1.1.2]
  NDUFS3 (105527142): NADH dehydrogenase [ubiquinone] iron-sulfur protein 3, mitochondrial [K03936; EC 7.1.1.2]
  NDUFS4 (105509861): NADH dehydrogenase [ubiquinone] iron-sulfur protein 4, mitochondrial [K03937]
  105502042: NADH dehydrogenase [ubiquinone] iron-sulfur protein 5-like [K03938]
  105510340: NADH dehydrogenase [ubiquinone] iron-sulfur protein 5-like [K03938]
  NDUFS5 (105521180): NADH dehydrogenase [ubiquinone] iron-sulfur protein 5 [K03938]
  105525778: NADH dehydrogenase [ubiquinone] iron-sulfur protein 5-like [K03938]
  NDUFS6 (105519689): NADH dehydrogenase [ubiquinone] iron-sulfur protein 6, mitochondrial [K03939]
  NDUFS7 (105527622): NADH dehydrogenase [ubiquinone] iron-sulfur protein 7, mitochondrial isoform X1 [K03940; EC 7.1.1.2]
  NDUFS8 (105512074): NADH dehydrogenase [ubiquinone] iron-sulfur protein 8, mitochondrial isoform X1 [K03941; EC 7.1.1.2]
  NDUFV1 (105512080): NADH dehydrogenase [ubiquinone] flavoprotein 1, mitochondrial isoform X1 [K03942; EC 7.1.1.2]
  NDUFV2 (105507893): NADH dehydrogenase [ubiquinone] flavoprotein 2, mitochondrial isoform X1 [K03943; EC 7.1.1.2]
  NDUFV3 (105520391): NADH dehydrogenase [ubiquinone] flavoprotein 3, mitochondrial isoform X1 [K03944]
  NDUFA1 (105513232): NADH dehydrogenase [ubiquinone] 1 alpha subcomplex subunit 1 [K03945]
  105510439: NADH dehydrogenase [ubiquinone] 1 alpha subcomplex subunit 2 [K03946]
  105519313: NADH dehydrogenase [ubiquinone] 1 alpha subcomplex subunit 2-like [K03946]
  NDUFA3 (105504891): NADH dehydrogenase [ubiquinone] 1 alpha subcomplex subunit 3 [K03947]
  105505706: NADH dehydrogenase [ubiquinone] 1 alpha subcomplex subunit 3-like [K03947]
  COXFA4L2 (105500514): NADH dehydrogenase [ubiquinone] 1 alpha subcomplex subunit 4-like 2 [K03948]
  105511599: cytochrome c oxidase subunit NDUFA4 [K03948]
  COXFA4 (105512530): cytochrome c oxidase subunit NDUFA4 [K03948]
  105520322: cytochrome c oxidase subunit NDUFA4 [K03948]
  105501598: NADH dehydrogenase [ubiquinone] 1 alpha subcomplex subunit 5-like isoform X1 [K03949]
  105508433: NADH dehydrogenase [ubiquinone] 1 alpha subcomplex subunit 5-like [K03949]
